Protoheme biosynthesis in Tenebrionibacter intestinalis

Class: Porphyrin-containing compound metabolism. Proteins placed by automatic annotation (unreviewed entries).

Sub-pathway: protoheme from protoporphyrin-IX
Step 1 of 1: protoporphyrin ferrochelatase (EC 4.98.1.1); coproporphyrin ferrochelatase (EC 4.99.1.9). Genes: hemH (JJB97_10370, A0A8K0XXI7)
  heme b + 2 H(+) = protoporphyrin IX + Fe(2+) [RHEA:22584]
  Fe-coproporphyrin III + 2 H(+) = coproporphyrin III + Fe(2+) [RHEA:49572]

Not placed at a step:
Other members. Genes: hemY (JJB97_06555, A0A8K0V149)
